# Cstf2t
Organism: Rattus norvegicus (translated from human by orthology)
Evidence: text mining, prediction, high-throughput screens or automatic expansion of pathway diagrams; not curated as such by hand
Identifier: A0A8I5ZW25

Text-mined or predicted regulation:
1. A6JJR8 acts on Cstf2t [NetworKIN; PMID 17570479]
2. Gsk3b acts on Cstf2t [NetworKIN; PMID 17570479]
3. A6HC66 regulates transcription of Cstf2t [HTRIdb, PAZAR, DoRothEA confidence D; PMID 19828020]
4. Transcription factors without a cited paper, each regulates transcription of Cstf2t: A6JL60, E2f6, Yy1 [ENCODE-proximal]; Six5 [ReMap, DoRothEA confidence D]